Organism: Kouleothrix aurantiaca. Proteins placed by automatic annotation (unreviewed entries).

Other members. Genes: SE17_39365 (A0A0P9D6B4)

Pathway: UMP biosynthesis via salvage pathway (pyrimidine metabolism) in Kouleothrix aurantiaca.
